Pathway: Carbon fixation pathways in prokaryotes - Curtobacterium pomorum
KEGG pathway cpom00720
Organism: Curtobacterium pomorum (Prokaryotes > Bacteria > Actinomycetota > Curtobacterium)
Projected from a reference pathway through KEGG orthologs, so not all of it need apply to this organism.
Only part of this genome's gene assignments is listed here.
Class: Metabolism > Energy metabolism

Reactions:
- Succinate => Succinyl-CoA. ATP + Succinate + CoA <=> ADP + Orthophosphate + Succinyl-CoA (R00405, EC 6.2.1.5). Catalysed by succinyl-CoA synthetase alpha subunit: sucD (ACGH48_17135); succinyl-CoA synthetase beta subunit: sucC (ACGH48_17140).
- Acetyl-CoA <=> Acetyl phosphate. Acetyl-CoA + Orthophosphate <=> CoA + Acetyl phosphate (R00230, EC 2.3.1.8). Catalysed by phosphate acetyltransferase: pta (ACGH48_13095).

Modules complete in this genome:
- Phosphate acetyltransferase-acetate kinase pathway, acetyl-CoA => acetate (M00579)
